L-methionine biosynthesis via de novo pathway in Pelodictyon phaeoclathratiforme BU-1

Class: Amino-acid biosynthesis. Proteins placed by automatic annotation (unreviewed entries).

Sub-pathway: L-homoserine from L-aspartate
Step 1 of 3: aspartate kinase (EC 2.7.2.4). Genes: Ppha_2818 (B4SGX9)
  L-aspartate + ATP = 4-phospho-L-aspartate + ADP [RHEA:23776]
Step 1 of 3: aspartate kinase (EC 2.7.2.4); homoserine dehydrogenase (EC 1.1.1.3). Genes: Ppha_2703 (B4SGC5)
  L-aspartate + ATP = 4-phospho-L-aspartate + ADP [RHEA:23776]
  L-homoserine + NAD(+) = L-aspartate 4-semialdehyde + NADH + H(+) [RHEA:15757]
  L-homoserine + NADP(+) = L-aspartate 4-semialdehyde + NADPH + H(+) [RHEA:15761]
Step 2 of 3: aspartate-semialdehyde dehydrogenase (EC 1.2.1.11). Genes: asd (Ppha_2559, B4SFE2)
  L-aspartate 4-semialdehyde + phosphate + NADP(+) = 4-phospho-L-aspartate + NADPH + H(+) [RHEA:24284]

Sub-pathway: L-methionine from L-homocysteine (MetH route)
Step 1 of 1: methionine synthase (EC 2.1.1.13). Genes: Ppha_2463 (B4SEX1)
  (6S)-5-methyl-5,6,7,8-tetrahydrofolate + L-homocysteine = (6S)-5,6,7,8-tetrahydrofolate + L-methionine [RHEA:11172]

Sub-pathway: O-acetyl-L-homoserine from L-homoserine
Step 1 of 1: homoserine O-acetyltransferase (EC 2.3.1.31). Genes: metXA (Ppha_0930, B4SF70)
  L-homoserine + acetyl-CoA = O-acetyl-L-homoserine + CoA [RHEA:13701]
